Organism: Eoetvoesiella caeni. Proteins placed by automatic annotation (unreviewed entries).

Sub-pathway: acetyl-CoA from acetate
Step 1 of 2: acetate kinase (EC 2.7.2.1). Genes: ackA (DFR37_11613, A0A366H2S8), ackA (DFR37_110161, A0A366H6C1), ackA (DFR37_10122, A0A366HK21)
  acetate + ATP = acetyl phosphate + ADP [RHEA:11352]

Pathway: acetyl-CoA biosynthesis (metabolic intermediate biosynthesis) in Eoetvoesiella caeni.
